Organism: Massilia cavernae. Proteins placed by automatic annotation (unreviewed entries).

Member: acyl phosphate:glycerol-3-phosphate acyltransferase (EC 2.3.1.275). Genes: plsY (D3872_12310, A0A418XST4)
  an acyl phosphate + sn-glycerol 3-phosphate = a 1-acyl-sn-glycero-3-phosphate + phosphate [RHEA:34075]

Pathway: phospholipid metabolism (lipid metabolism) in Massilia cavernae.
